One subsystem of EMBL GEMs Rhodopseudomonas palustris BAL398, a genome-scale metabolic model of Rhodopseudomonas palustris BAL398: 5 reactions and 4 genes.
The model file names no subsystems; reactions are grouped by the subsystem or pathway that their identifiers have in BiGG, VMH, KEGG or MetaCyc, so a group may be only a fragment of its pathway.

1. Benzoate CoA ligase, EC 6.2.1.25
   ATP + CoA + 4 H+ + Benzoate => AMP + Diphosphate + Benzoyl-CoA  (cytosol)
   Genes: WP_080901033.1

2. Benzoylsuccinyl-CoA thiolase
   CoA + 4 H+ + O-Succinylbenzoyl-CoA <=> Succinyl-CoA + Benzoyl-CoA  (cytosol)

3. Succinyl:benzoate CoA transferase
   4 H+ + Succinyl-CoA + Benzoate <=> Succinate + Benzoyl-CoA  (cytosol)

4. 4-hydroxybenzoate--coenzyme A ligase, EC 6.2.1.27
   4-Hydroxybenzoate + ATP + CoA => AMP + Diphosphate + 4 hydroxybenoyl CoA  (cytosol)
   Genes: WP_080901033.1

5. 4-hydroxybenzoylCoA reducatse
   6 H+ + 4 hydroxybenoyl CoA + Ferredoxin (reduced form 4:2) => H2O + Benzoyl-CoA + Ferredoxin (oxidized form 4:2)  (cytosol)
   Genes: WP_044413460.1 and WP_080900834.1 and WP_080900835.1

Subsystem: Aromatic Compound degradation